Protein modification > phosphorylation > CMGC protein kinase superfamily > protein kinase (RCK)
Vaccinium macrocarpon, MapMan bin assignment (PLAZA 5.0)

Identifier: 18.4.3.7
Parent bin: Protein modification > phosphorylation > CMGC protein kinase superfamily

Genes assigned to this bin (3):
- vmacro00067
- vmacro02794
- vmacro14232
